Alanine and Aspartate Metabolism in Thermonema rossianum DSM 10300
Subsystem of EMBL GEMs Thermonema rossianum DSM 10300, a genome-scale metabolic model of Thermonema rossianum DSM 10300. It holds 5 reactions and 8 genes.
The model file names no subsystems; reactions are grouped by the subsystem or pathway that their identifiers have in BiGG, VMH, KEGG or MetaCyc, so a group may be only a fragment of its pathway.

1. Alanine racemase, EC 5.1.1.1
   L-Alanine <-> D-Alanine  (cytosol)
   Genes: WP_038030673.1 or WP_038030885.1

2. L-asparaginase, EC 3.5.1.38
   L-Asparagine + H2O -> L-Aspartate + Ammonium  (periplasm)
   Genes: WP_038031970.1

3. L-asparaginase, EC 3.5.1.38
   L-Asparagine + H2O -> L-Aspartate + Ammonium  (cytosol)
   Genes: WP_038031970.1 or WP_071837440.1

4. Asparagine synthase (glutamine-hydrolysing), EC 6.3.5.4
   L-Aspartate + ATP + L-Glutamine + H2O -> AMP + L-Asparagine + L-Glutamate + H+ + Diphosphate  (cytosol)
   Genes: WP_038028523.1 or WP_038030331.1 or WP_038031352.1

5. Aspartate transaminase, EC 2.6.1.1
   2-Oxoglutarate + L-Aspartate <-> L-Glutamate + Oxaloacetate  (cytosol)
   Genes: WP_038031668.1